Regulon: 30068.t000034 targets
Species: Ricinus communis
Database: PlantRegMap
Method: promoter motif matches that lie in conserved elements or pass the FunTFBS conservation filter

Targets with a functional binding site (FunTFBS) (6):
29620.t000004, 29638.t000017, 29660.t000032, 30076.t000187, 30147.t000348, 30170.t000394

Targets with a motif in a conserved element (47):
29842.t000172, 28717.t000002, 29994.t000012, 29828.t000003, 30190.t000337, 30146.t000193, 29904.t000112, 29794.t000021, 29912.t000141, 30025.t000011, 27964.t000024, 29739.t000085, 29929.t000140, 29738.t000026, 30190.t000568, 29737.t000005, 30078.t000014, 29813.t000100, 30076.t000056, 30201.t000004, 30204.t000065, 30185.t000031, 29908.t000268, 29838.t000037, 30131.t000439,
30170.t000428, 28333.t000013, 27985.t000035, 29927.t000007, 30068.t000043, 29991.t000041, 29973.t000009, 30225.t000021, 29983.t000211, 30059.t000018, 29805.t000006, 29822.t000179, 29747.t000043, 29816.t000004, 29900.t000086, 28842.t000048, 28166.t000014, 30156.t000018, 30174.t000159, 29908.t000113, 27847.t000006, 29609.t000030
